AGORA2 Pantoea sp YR343: Reactions with no subsystem
Organism: Pantoea sp YR343
1 reaction.

reaction | equation | compartment | EC | gene rule | PMID
bio1 | 0.0030965 10-Formyltetrahydrofolate + 0.0030965 2-Demethylmenaquinone 8 + 0.0030965 5-Methyltetrahydrofolate + 0.0030965 acyl carrier protein + 0.025011 Peptidoglycan polymer (n subunits) + 0.0030965 Adenosylcobalamin + 0.42793 L-alanine + 0.0030965 S-Adenosyl-L-methionine + 0.2467 L-arginine + 0.20083 L-asparagine + 0.20083 L-aspartate + 40.1102 ATP + 0.0030965 calcium(2+) + 0.0030965 Chloride + 0.010648 cardiolipin (tetraoctadecanoyl, n-C18:0) + 0.010648 cardiolipin (14-methyl-hexadecanoyl, anteiso-C17) + 0.010648 cardiolipin (15-methyl-hexadecanoyl, iso-C17) + 0.0030965 CoA + 0.0030965 Co2+ + 0.025011 core oligosaccharide lipid A + 0.084104 CTP + 0.0030965 Cu2+ + 0.076147 L-cysteine + 0.014578 dATP + 0.017462 dCTP + 0.017462 dGTP + DNA replication + 0.02504 dTDP-L-rhamnose + 0.014578 dTTP + 0.0030965 FAD + 0.0030965 Fe2+ + 0.0030965 Fe3+ + 0.21909 L-glutamine + 0.21909 L-glutamate + 0.50987 Glycine + 0.0030965 Reduced glutathione + 0.13541 GTP + 35.5403 H2O + 0.079264 L-histidine + 0.2418 L-isoleucine + 0.0030965 potassium + 0.02504 KDO(2)-lipid IV(A) with laurate + 0.37539 L-leucine + 0.28544 L-lysine + 0.1278 L-methionine + 0.0030965 magnesium + 0.0030965 Mn2+ + 0.0030965 Menaquinone 8 + 0.0030965 NAD+ + 0.0030965 NADP+ + 0.010648 phosphatidylethanolamine (dioctadecanoyl, n-C18:0) + 0.010648 Phosphatidylethanolamine (14-methyl-hexadecanoyl, anteiso-C17) + 0.010648 Phosphatidylethanolamine (15-methyl-hexadecanoyl, iso-C17) + 0.010648 Phosphatidylglycerol (dioctadecanoyl, n-C18:0) + 0.010648 Phosphatidylglycerol (14-methyl-hexadecanoyl, anteiso-C17) + 0.010648 Phosphatidylglycerol (15-methyl-hexadecanoyl, iso-C17) + 0.15452 L-phenylalanine + 0.0030965 Protoheme + 0.18435 L-proline + Protein biosynthesis + 0.0030965 Putrescine + 0.0030965 Pyridoxal 5-phosphate + 0.0030965 Ubiquinone-8 + 0.0030965 Riboflavin + RNA transcription + 0.17946 L-serine + 0.0030965 Siroheme + 0.0030965 sulfate + 0.0030965 Spermidine + 0.0030965 5,6,7,8-Tetrahydrofolate + 0.0030965 Thiamine diphosphate + 0.21107 L-threonine + 0.047202 L-tryptophan + 0.12068 L-tyrosine + 0.025011 Undecaprenyl diphosphate + 0.090832 UTP + 0.35223 L-valine + 0.0030965 Zinc -> 0.025011 Peptidoglycan polymer (n-1 subunits) + 40 ADP + 0.0030965 apoprotein + Produced biomass + 0.0030965 Cobinamide + 0.0030965 5,6-Dimethylbenzimidazole + 40 H+ + 39.9969 phosphate + 0.4846 Diphosphate | cytoplasm | - | - | -